Organism: Spirodela polyrhiza
Source: MapMan bin assignment (MapMan store resource 545)

Genes assigned to this bin (2):
- spipo0g0112700
- spipo0g0112800

MapMan bin: Protein biosynthesis > ribosome biogenesis > large ribosomal subunit (LSU) > LSU proteome > component eL6
Identifier: 17.1.2.1.7
Parent bin: Protein biosynthesis > ribosome biogenesis > large ribosomal subunit (LSU) > LSU proteome
